Beta-carotene biosynthesis in Lachnellula cervina

Class: Carotenoid biosynthesis. Proteins placed by automatic annotation (unreviewed entries).

Member: lycopene beta-cyclase (EC 5.5.1.19); 15-cis-phytoene synthase (EC 2.5.1.32). Genes: LCER1_G005933 (A0A7D8UKU9)
  gamma-carotene = all-trans-beta-carotene [RHEA:32239]
  all-trans-lycopene = gamma-carotene [RHEA:32219]
  2 (2E,6E,10E)-geranylgeranyl diphosphate = 15-cis-phytoene + 2 diphosphate [RHEA:34475]
